# Base excision repair - Alkaliphilus metalliredigens
KEGG pathway amt03410
Organism: Alkaliphilus metalliredigens (Prokaryotes > Bacteria > Clostridia > Alkaliphilus)
Derived from the reference map by orthology, which does not show that the pathway is active here.
Class: Genetic Information Processing > Replication and repair

Base excision repair (BER) is the predominant DNA damage repair pathway for the processing of small base lesions, derived from oxidation and alkylation damages. BER is normally defined as DNA repair initiated by lesion-specific DNA glycosylases and completed by either of the two sub-pathways: short-patch BER where only one nucleotide is replaced and long-patch BER where 2-13 nucleotides are replaced. Each sub-pathway of BER relies on the formation of protein complexes that assemble at the site of the DNA lesion and facilitate repair in a coordinated fashion. This process of complex formation appears to provide an increase in specificity and efficiency to the BER pathway, thereby facilitating the maintenance of genome integrity by preventing the accumulation of highly toxic repair intermediates.

Genes:
  Amet_0831: 8-oxoguanine DNA glycosylase domain protein [K03660; EC 3.2.2.-, 4.2.99.18]
  Amet_3628: endonuclease III [K10773; EC 3.2.2.-, 4.2.99.18]
  Amet_4255: uracil-DNA glycosylase [K03648; EC 3.2.2.27]
  Amet_4327: A/G-specific adenine glycosylase [K03575; EC 3.2.2.31]
  Amet_0585: exodeoxyribonuclease III Xth [K01142; EC 3.1.11.2]
  Amet_3125: DNA polymerase I [K02335; EC 2.7.7.7]
  Amet_2351: single-stranded-DNA-specific exonuclease RecJ [K07462; EC 3.1.-.-]
  Amet_0942: DNA ligase, NAD-dependent [K01972; EC 6.5.1.2]
